Citric Acid Cycle in Desulfotomaculum thermosubterraneum DSM 16057
Subsystem of EMBL GEMs Desulfotomaculum thermosubterraneum DSM 16057, a genome-scale metabolic model of Desulfotomaculum thermosubterraneum DSM 16057. It holds 7 reactions and 11 genes.
The model file names no subsystems; reactions are grouped by the subsystem or pathway that their identifiers have in BiGG, VMH, KEGG or MetaCyc, so a group may be only a fragment of its pathway.

reaction | equation | compartment | EC | gene rule | PMID
Aconitase | Citrate <-> Isocitrate | cytosol | 4.2.1.3 | WP_072868715.1 or (WP_072869919.1 and WP_072869921.1) | -
Aconitase (half-reaction B, Isocitrate hydro-lyase) | Cis-Aconitate + H2O <-> Isocitrate | cytosol | 4.2.1.3 | WP_072868715.1 | -
Aconitase (half-reaction A, Citrate hydro-lyase) | Citrate <-> Cis-Aconitate + H2O | cytosol | 4.2.1.3 | WP_072868715.1 | -
Oxoglutarate dehydrogenase (dihydrolipoamide S-succinyltransferase) | CoA + S Succinyldihydrolipoamide -> Succinyl-CoA + Dihydrolipoamide | cytosol | 2.3.1.61 | - | -
Succinyl-CoA synthetase (ADP-forming) | ATP + CoA + Succinate <-> ADP + Phosphate + Succinyl-CoA | cytosol | 6.2.1.5 | WP_072867115.1 and WP_072867116.1 | -
Fumarase | Fumarate + H2O <-> L-Malate | cytosol | 4.2.1.2 | WP_072867117.1 and WP_072867118.1 | -
Malate dehydrogenase | L-Malate + NAD+ <-> H+ + NADH + Oxaloacetate | cytosol | 1.1.1.37 | WP_072866883.1 or WP_072867110.1 or WP_072867454.1 or WP_072867854.1 | -

Genes: WP_072868715.1, WP_072869919.1, WP_072869921.1, WP_072867117.1, WP_072867118.1, WP_072866883.1, WP_072867110.1, WP_072867454.1, WP_072867854.1, WP_072867115.1, WP_072867116.1